Glutathione metabolism in Mucilaginibacter oryzae

Class: Sulfur metabolism. Proteins placed by automatic annotation (unreviewed entries).

Member: gamma-glutamyltransferase (EC 2.3.2.2); glutathione gamma-glutamate hydrolase (EC 3.4.19.13). Genes: LX99_04025 (A0A316H5M4)
  an N-terminal (5-L-glutamyl)-[peptide] + an alpha-amino acid = 5-L-glutamyl amino acid + an N-terminal L-alpha-aminoacyl-[peptide] [RHEA:23904]
  an S-substituted glutathione + H2O = an S-substituted L-cysteinylglycine + L-glutamate [RHEA:59468]
  glutathione + H2O = L-cysteinylglycine + L-glutamate [RHEA:28807]
